ecModel (Yeast-Species-GEMs, ec_Lachancea_thermotolerans_GEM): Ubiquinone and other terpenoid-quinone biosynthesis
Organism: Lachancea thermotolerans
13 reactions and 11 genes.

- 2-hexaprenyl-6-methoxyphenol [mitochondrion] + oxygen [mitochondrion] + 5.6689e-06 prot_C5DEJ6 [cytoplasm] + 5.6689e-06 prot_C5DJE5 [cytoplasm] + 5.6689e-06 prot_C5DK97 [cytoplasm] + 5.6689e-06 prot_C5DKX0 [cytoplasm] + 5.6689e-06 prot_C5DMG4 [cytoplasm] + 5.6689e-06 prot_C5E208 [cytoplasm] + 5.6689e-06 prot_C5E2M5 [cytoplasm] -> 2-hexaprenyl-6-methoxy-1,4-benzoquinone [mitochondrion] + H2O [mitochondrion]. 2-hexaprenyl-6-methoxyphenol monooxygenase (No1), encoded by COQ4_LACTC and C5E2M5_LACTC and C5DK97_LACTC and C5E208_LACTC and C5DMG4_LACTC and C5DEJ6_LACTC and C5DJE5_LACTC.
- 2-hexaprenyl-6-methoxy-1,4-benzoquinone [mitochondrion] + S-adenosyl-L-methionine [mitochondrion] + 3.9683e-05 prot_C5DEJ6 [cytoplasm] + 3.9683e-05 prot_C5DJE5 [cytoplasm] + 3.9683e-05 prot_C5DK97 [cytoplasm] + 3.9683e-05 prot_C5DKX0 [cytoplasm] + 3.9683e-05 prot_C5DMG4 [cytoplasm] + 3.9683e-05 prot_C5E208 [cytoplasm] + 3.9683e-05 prot_C5E2M5 [cytoplasm] -> 2-hexaprenyl-6-methoxy-3-methyl-1,4-benzoquinone [mitochondrion] + H+ [mitochondrion] + S-adenosyl-L-homocysteine [mitochondrion]. 2-hexaprenyl-6-methoxy-1,4-benzoquinone methyltransferase (No1), encoded by COQ4_LACTC and C5E2M5_LACTC and C5DK97_LACTC and C5E208_LACTC and C5DMG4_LACTC and C5DEJ6_LACTC and C5DJE5_LACTC.
- 2-hexaprenyl-6-methoxy-3-methyl-1,4-benzoquinone [mitochondrion] + H+ [mitochondrion] + NADH [mitochondrion] + oxygen [mitochondrion] + 0.00020425 prot_C5DEJ6 [cytoplasm] + 0.00020425 prot_C5DJE5 [cytoplasm] + 0.00020425 prot_C5DK97 [cytoplasm] + 0.00020425 prot_C5DKX0 [cytoplasm] + 0.00020425 prot_C5DMG4 [cytoplasm] + 0.00020425 prot_C5E208 [cytoplasm] + 0.00020425 prot_C5E2M5 [cytoplasm] -> 2-hexaprenyl-5-hydroxy-6-methoxy-3-methyl-1,4-benzoquinone [mitochondrion] + H2O [mitochondrion] + NAD [mitochondrion]. quinone oxidoreductase (No1), encoded by COQ4_LACTC and C5E2M5_LACTC and C5DK97_LACTC and C5E208_LACTC and C5DMG4_LACTC and C5DEJ6_LACTC and C5DJE5_LACTC.
- 2-hexaprenyl-5-hydroxy-6-methoxy-3-methyl-1,4-benzoquinone [mitochondrion] + H+ [mitochondrion] + S-adenosyl-L-methionine [mitochondrion] + 3.9683e-05 prot_C5DEJ6 [cytoplasm] + 3.9683e-05 prot_C5DJE5 [cytoplasm] + 3.9683e-05 prot_C5DK97 [cytoplasm] + 3.9683e-05 prot_C5DKX0 [cytoplasm] + 3.9683e-05 prot_C5DMG4 [cytoplasm] + 3.9683e-05 prot_C5E208 [cytoplasm] + 3.9683e-05 prot_C5E2M5 [cytoplasm] -> S-adenosyl-L-homocysteine [mitochondrion] + ubiquinol-6 [mitochondrion]. hexaprenyldihydroxybenzoate methyltransferase (No1), encoded by COQ4_LACTC and C5E2M5_LACTC and C5DK97_LACTC and C5E208_LACTC and C5DMG4_LACTC and C5DEJ6_LACTC and C5DJE5_LACTC.
- 4-hydroxybenzoate [mitochondrion] + hexaprenyl diphosphate [mitochondrion] + 8.4175e-05 prot_C5DC20 [cytoplasm] -> 3-hexaprenyl-4-hydroxybenzoic acid [mitochondrion] + diphosphate [mitochondrion]. hydroxybenzoate octaprenyltransferase (No1), encoded by C5DC20_LACTC.
- 3-hexaprenyl-4,5-dihydroxybenzoic acid [mitochondrion] + S-adenosyl-L-methionine [mitochondrion] + 3.9683e-05 prot_C5DEJ6 [cytoplasm] + 3.9683e-05 prot_C5DJE5 [cytoplasm] + 3.9683e-05 prot_C5DK97 [cytoplasm] + 3.9683e-05 prot_C5DKX0 [cytoplasm] + 3.9683e-05 prot_C5DMG4 [cytoplasm] + 3.9683e-05 prot_C5E208 [cytoplasm] + 3.9683e-05 prot_C5E2M5 [cytoplasm] -> 3-hexaprenyl-4-hydroxy-5-methoxybenzoic acid [mitochondrion] + H+ [mitochondrion] + S-adenosyl-L-homocysteine [mitochondrion]. S-adenosyl-L-methionine:3-hexaprenyl-4,5-dihydroxylate O-methyltransferase (No1), encoded by COQ4_LACTC and C5E2M5_LACTC and C5DK97_LACTC and C5E208_LACTC and C5DMG4_LACTC and C5DEJ6_LACTC and C5DJE5_LACTC.
- 2-oxoadipic acid + L-glutamate -> 2-oxoglutarate + L-2-aminoadipate in the cytoplasm. 2-aminoadipate transaminase (EC 2.6.1.39, 2.6.1.57, 2.6.1.7), encoded by C5DNT2_LACTC or C5DNT2_LACTC or C5DLN0_LACTC or C5E361_LACTC.
- 2-oxoglutarate + L-phenylalanine -> keto-phenylpyruvate + L-glutamate in the cytoplasm. phenylalanine transaminase (EC 2.6.1.39, 2.6.1.57), encoded by C5DLN0_LACTC.
- keto-phenylpyruvate + L-glutamate -> 2-oxoglutarate + L-phenylalanine in the cytoplasm. phenylalanine transaminase (reversible) (EC 2.6.1.39, 2.6.1.57), encoded by C5DLN0_LACTC.
- 2-oxoglutarate + L-tryptophan -> indole-3-pyruvate + L-glutamate in the cytoplasm. tryptophan transaminase (EC 2.6.1.39, 2.6.1.57), encoded by C5DLN0_LACTC.
- 3-(4-hydroxyphenyl)pyruvate + L-glutamate -> 2-oxoglutarate + L-tyrosine in the cytoplasm. tyrosine transaminase (EC 2.6.1.39, 2.6.1.57), encoded by C5DLN0_LACTC.
- 2-oxoglutarate + L-2-aminoadipate -> 2-oxoadipic acid + L-glutamate in the cytoplasm. 2-aminoadipate transaminase (reversible) (EC 2.6.1.39, 2.6.1.57, 2.6.1.7), encoded by C5DNT2_LACTC or C5DNT2_LACTC or C5DLN0_LACTC or C5E361_LACTC.
- 2-oxoglutarate + L-tyrosine -> 3-(4-hydroxyphenyl)pyruvate + L-glutamate in the cytoplasm. tyrosine transaminase (reversible) (EC 2.6.1.39, 2.6.1.57), encoded by C5DLN0_LACTC.